A KEGG organism pathway
Organism: Micromonospora maris (Prokaryotes > Bacteria > Actinomycetota > Micromonospora)
Genes are placed on KEGG's reference pathway by orthology. The organism may not use every step.

Reaction sequence 1
1. Pantothenate => D-4'-Phosphopantothenate. ATP + Pantothenate <=> ADP + D-4'-Phosphopantothenate (R03018, EC 2.7.1.33). Catalysed by type III pantothenate kinase: VAB18032_02700.
2. D-4'-Phosphopantothenate => (R)-4'-Phosphopantothenoyl-L-cysteine. CTP + D-4'-Phosphopantothenate + L-Cysteine <=> CMP + Diphosphate + (R)-4'-Phosphopantothenoyl-L-cysteine (R04231, EC 6.3.2.5). Catalysed by phosphopantothenoylcysteine decarboxylase / phosphopantothenate---cysteine ligase: VAB18032_15035.
3. (R)-4'-Phosphopantothenoyl-L-cysteine => Pantetheine 4'-phosphate. (R)-4'-Phosphopantothenoyl-L-cysteine <=> Pantetheine 4'-phosphate + CO2 (R03269, EC 4.1.1.36). Catalysed by phosphopantothenoylcysteine decarboxylase / phosphopantothenate---cysteine ligase: VAB18032_15035.
4. Pantetheine 4'-phosphate <=> Dephospho-CoA. ATP + Pantetheine 4'-phosphate <=> Diphosphate + Dephospho-CoA (R03035, EC 2.7.7.3). Catalysed by pantetheine-phosphate adenylyltransferase: coaD (VAB18032_11450), VAB18032_10670.
5. Dephospho-CoA => CoA. ATP + Dephospho-CoA <=> ADP + CoA (R00130, EC 2.7.1.24). Catalysed by dephospho-CoA kinase: coaE (VAB18032_26190).

Reaction sequence 2 (genes listed for only part of it)
1. L-Valine <=> 3-Methyl-2-oxobutanoic acid. L-Valine + 2-Oxoglutarate <=> 3-Methyl-2-oxobutanoic acid + L-Glutamate (R01214, EC 2.6.1.42). Catalysed by branched-chain amino acid aminotransferase: VAB18032_11230.
2. 3-Methyl-2-oxobutanoic acid => 2-Dehydropantoate. 5,10-Methylenetetrahydrofolate + 3-Methyl-2-oxobutanoic acid + H2O <=> Tetrahydrofolate + 2-Dehydropantoate (R01226, EC 2.1.2.11). Catalysed by 3-methyl-2-oxobutanoate hydroxymethyltransferase: panB (VAB18032_27531).
3. 2-Dehydropantoate <=> (R)-Pantoate. Reaction R02472. No gene is listed for this step.
4. New starting compound: L-Aspartate => beta-Alanine. L-Aspartate <=> beta-Alanine + CO2 (R00489, EC 4.1.1.11). Catalysed by aspartate 1-decarboxylase: VAB18032_02720.
5. (R)-Pantoate + beta-Alanine => Pantothenate. ATP + (R)-Pantoate + beta-Alanine <=> AMP + Diphosphate + Pantothenate (R02473, EC 6.3.2.1). Catalysed by pantoate--beta-alanine ligase: VAB18032_02725.

Further reactions
3-Aminopropanal => beta-Alanine. 3-Aminopropanal + NAD+ + H2O <=> beta-Alanine + NADH + H+ (R00904, EC 1.2.1.3). Catalysed by aldehyde dehydrogenase (NAD+): VAB18032_08730, VAB18032_17735, VAB18032_06945.
CoA + Apo-[acyl-carrier protein] => Acyl-carrier protein + Adenosine 3',5'-bisphosphate. CoA + Apo-[acyl-carrier protein] <=> Adenosine 3',5'-bisphosphate + Acyl-carrier protein (R01625, EC 2.7.8.-). Catalysed by 4'-phosphopantetheinyl transferase: VAB18032_07005, VAB18032_24970.
Pyruvate => (S)-2-Acetolactate. (S)-2-Acetolactate + CO2 <=> 2 Pyruvate (R00226, EC 2.2.1.6). Catalysed by acetolactate synthase I/II/III large subunit: VAB18032_22255, VAB18032_20640, VAB18032_11195, VAB18032_17840; acetolactate synthase I/III small subunit: ilvH (VAB18032_11200).
(S)-2-Acetolactate => (R)-2,3-Dihydroxy-3-methylbutanoate. (R)-2,3-Dihydroxy-3-methylbutanoate + NADP+ <=> (S)-2-Acetolactate + NADPH + H+ (R04439, EC 1.1.1.86). Catalysed by ketol-acid reductoisomerase: VAB18032_11205.
(R)-2,3-Dihydroxy-3-methylbutanoate => 3-Methyl-2-oxobutanoic acid. (R)-2,3-Dihydroxy-3-methylbutanoate <=> 3-Methyl-2-oxobutanoic acid + H2O (R04441, EC 4.2.1.9). Catalysed by dihydroxy-acid dehydratase: VAB18032_11185.
3-Ureidopropionate => beta-Alanine. 3-Ureidopropionate + H2O <=> beta-Alanine + CO2 + Ammonia (R00905, EC 3.5.1.6). Catalysed by beta-ureidopropionase / N-carbamoyl-L-amino-acid hydrolase: VAB18032_10415.
Pantetheine => Pantetheine 4'-phosphate. ATP + Pantetheine <=> ADP + Pantetheine 4'-phosphate (R02971, EC 2.7.1.33). Catalysed by type III pantothenate kinase: VAB18032_02700.
N-((R)-Pantothenoyl)-L-cysteine => (R)-4'-Phosphopantothenoyl-L-cysteine. ATP + N-((R)-Pantothenoyl)-L-cysteine <=> ADP + (R)-4'-Phosphopantothenoyl-L-cysteine (R04391, EC 2.7.1.33). Catalysed by type III pantothenate kinase: VAB18032_02700.

The pathway described above: Pantothenate and CoA biosynthesis - Micromonospora maris
KEGG pathway vma00770
Class: Metabolism > Metabolism of cofactors and vitamins

Modules complete in this genome
Valine/isoleucine biosynthesis, pyruvate => valine / 2-oxobutanoate => isoleucine (M00019)
Coenzyme A biosynthesis, pantothenate => CoA (M00120)
